ammonia assimilation cycle II

Organism: Zea mays NC350
Source: MaizeGDB_E2P2_NC350 E2P2 pathway table (computationally predicted pathway/genome database)

Reactions in order:
1. ammonium + L-glutamate + ATP => H+ + L-glutamine + ADP + phosphate (EC 6.3.1.2; GLUTAMINESYN-RXN)
   enzyme: glutamine synthetase, encoded by Zm00036ab009640, Zm00036ab048500, Zm00036ab056880, Zm00036ab066750, Zm00036ab195950, Zm00036ab259920, Zm00036ab330020, Zm00036ab410790, Zm00036ab445250
2. 2-oxoglutarate + L-glutamine + 2 reduced ferredoxin [iron-sulfur] cluster + 2 H+ => 2 L-glutamate + 2 oxidized ferredoxin [iron-sulfur] cluster (EC 1.4.7.1; GLUTAMATE-SYNTHASE-FERREDOXIN-RXN)
   enzyme: glutamate synthase (ferredoxin), encoded by Zm00036ab339950

Genes (10): Zm00036ab009640, Zm00036ab048500, Zm00036ab056880, Zm00036ab066750, Zm00036ab195950, Zm00036ab259920, Zm00036ab330020, Zm00036ab410790, Zm00036ab445250, Zm00036ab339950

Identifier: PWY-6964
Synonyms: GS/GOGAT pathway
Pathway class: Ammonia Assimilation
Evidence in the reference record: computational

Summary (from the reference record of this pathway):
The primary nitrogen assimilation routes in photosynthetic eukaryotes and prokaryotes are nitrogen fixation, nitrate assimilation, and ammonia assimilation. Ammonia is liberated by photorespiration, protein and amino acid metabolism, and the breakdown of nitrogen transport compounds. The rate of ammonia generation during photorespiration is about 10 times the rate of nitrate assimilation. The ammonia released from photorespiration is immediately re-assimilated via the ammonia assimilation cycle. The net result of this cycle is the conversion of one molecule of ammonia to one molecule of glutamate at the expense of one ATP molecule. The pathway includes two steps catalyzed by glutamine synthetase (GS) and glutamate synthase (also known as glutamine oxoglutarate aminotansferase or GOGAT), and thus is often referred to as the GS/GOGAT pathway. Two types of GOGAT are known in photosynthetic organisms - NADH-dependent, and ferredoxin-dependent. NADH-GOGAT is found in the nucleus of vascular plants, fungi, and diatoms (see ammonia assimilation cycle I). The ferredoxin-dependent enzyme is only found in Cyanobacteria and photosynthetic eukaryotes (this pathway). An NADPH-dependent version of GOGAT is found in non-photosynthetic bacteria and archaea (see ammonia assimilation cycle III).
